A KEGG organism pathway
Organism: Streptococcus merionis (Prokaryotes > Bacteria > Bacilli > Streptococcus)
Genes are placed on KEGG's reference pathway by orthology. The organism may not use every step.

Interactions and regulation (reference wiring, genes placed by orthology)
  Orthophosphate is linked to phoR (relation type not given).
  phoR activates phoB by phosphorylation.
  Bacitracin/Ramoplanin A2/Vancomycin is linked to vraS (relation type not given).
  vraS activates vraR by phosphorylation.
  vraR induces expression of vraS and vraR.
  desK activates devR by phosphorylation.
  yycG activates vicR by phosphorylation.
  Bacitracin is linked to the complex of SAMEA4412692_0230 [braE]/SAMEA4412692_0658 [braE] + macB_2/lolD_1 (relation type not given).
  srrB inhibits copR.
  copR induces expression of copR and srrB.
  baeS activates walR/arlR by phosphorylation.
  srtK activates nisR/yycF_2 by phosphorylation.
  nisR/yycF_2 induces expression of srtA_1, SAMEA4412692_0449 [lanB], nisC, srtT, SAMEA4412692_1115 [nisP], srtK, nisR/yycF_2, srtF, srtE and srtG.
  ypdA activates lytR_2 by phosphorylation.
  citS/comD activates agrA/blpR by phosphorylation.
  SAMEA4412692_0230 [braE]/SAMEA4412692_0658 [braE] activates graS/bceS.
  graS/bceS activates graR_1/graR_2 by phosphorylation.
  graR_1/graR_2 induces expression of macB_2/lolD_1 and SAMEA4412692_0230 [braE]/SAMEA4412692_0658 [braE].

Genes
  phoR (SAMEA4412692_0141): two-component system, OmpR family, phosphate regulon sensor histidine kinase PhoR [K07636; EC 2.7.13.3]
  phoB (SAMEA4412692_0140): OmpR family two component system phosphate regulon response regulator [K07658]
  pstS_1 (SAMEA4412692_0135): phosphate binding protein [K02040]
  pstS_2 (SAMEA4412692_0559): phosphate-binding protein pstS [K02040]
  htrA (SAMEA4412692_1837): putative serine protease [K04771; EC 3.4.21.107]
  yycG (SAMEA4412692_0883): Signal transduction histidine kinase [K07652; EC 2.7.13.3]
  vicR (SAMEA4412692_0884): putative response transcriptional regulator [K07668]
  dnaA (SAMEA4412692_1839): Chromosomal replication initiator protein DnaA [K02313]
  SAMEA4412692_0230: ABC transporter, membrane-spanning protein [K19084]
  SAMEA4412692_0658: efflux ABC transporter, permease protein [K19084]
  macB_2 (SAMEA4412692_0229): ABC transporter [K19083]
  lolD_1 (SAMEA4412692_0657): ABC transporter ATP-binding protein [K19083]
  graS (SAMEA4412692_0228): histidine kinase [K19081; EC 2.7.13.3]
  bceS (SAMEA4412692_0660): OmpR family two component system bacitracin resistance sensor histidine kinase [K19081; EC 2.7.13.3]
  graR_1 (SAMEA4412692_0227): putative response regulator [K19082]
  graR_2 (SAMEA4412692_0659): response regulator [K19082]
  srrB (SAMEA4412692_0571): sensor protein CiaH [K14982; EC 2.7.13.3]
  copR (SAMEA4412692_0570): transcriptional activator protein CopR [K14983]
  SAMEA4412692_2098: D-alanyl-D-alanine carboxypeptidase [K07260; EC 3.4.17.14]
  SAMEA4412692_2118: D-alanyl-D-alanine carboxypeptidase [K07260; EC 3.4.17.14]
  baeS (SAMEA4412692_1947): putative histidine kinase [K18986; EC 2.7.13.3]
  walR (SAMEA4412692_0651): two-component response transcriptional regulator [K18987]
  arlR (SAMEA4412692_1946): putative two-component response regulator [K18987]
  srtK (SAMEA4412692_0445): nisin biosynthesis sensor protein [K20487; EC 2.7.13.3]
  nisR (SAMEA4412692_0444): response regulator [K20488]
  yycF_2 (SAMEA4412692_1686): NisR [K20488]
  srtA_1 (SAMEA4412692_0446): lantibiotic streptin [K20482]
  SAMEA4412692_0449: serine/threoninedehydratase [K20483; EC 3.13.2.4]
  nisC (SAMEA4412692_0448): Lanthionine synthetase [K20484; EC 3.13.2.4]
  srtT (SAMEA4412692_0447): Lantibiotic transport permease protein / Lantibiotic transport ATP-binding protein [K20485]
  SAMEA4412692_1115: lantibiotic leader peptide processing serine protease [K20486; EC 3.4.21.-]
  srtF (SAMEA4412692_0450): lantibiotic ABC transporter ATP-binding protein [K20490]
  srtE (SAMEA4412692_0451): lantibiotic transport permease [K20491]
  srtG (SAMEA4412692_0452): lantibiotic transport permease [K20492]
  citC (SAMEA4412692_1176): [citrate [pro-3S]-lyase] ligase [K01910; EC 6.2.1.22]
  citD (SAMEA4412692_1181): citrate lyase subunit gamma [K01646]
  citE (SAMEA4412692_1180): citrate lyase beta chain / citryl-CoA lyase subunit [K01644; EC 4.1.3.34]
  citF (SAMEA4412692_1179): citrate lyase subunit alpha [K01643; EC 2.8.3.10]
  citX (SAMEA4412692_1177): 2'-(5''-triphosphoribosyl)-3'-dephospho-CoA:apo-citrate lyase [K05964; EC 2.7.7.61]
  SAMEA4412692_1175: 2-(5''-triphosphoribosyl)-3'-dephosphocoenzyme-A synthase [K05966; EC 2.4.2.52]
  ypdA (SAMEA4412692_1934): Autolysis histidine kinase LytS [K07704; EC 2.7.13.3]
  lytR_2 (SAMEA4412692_1935): Autolysis response regulater LytR [K07705]
  citS (SAMEA4412692_1551): two-component system, AgrA family, sensor histidine kinase [K07706; EC 2.7.13.3]
  comD (SAMEA4412692_1592): signal transduction histidine kinase [K07706; EC 2.7.13.3]
  agrA (SAMEA4412692_1552): response regulator BlpR [K07707]
  blpR (SAMEA4412692_1591): response regulator [K07707]
  comX1 (SAMEA4412692_1907): competence-specific global transcription modulator [K12296]
  comX (SAMEA4412692_2061): ComX1, transcriptional regulator of competence-specific genes [K12296]
  oxlT (SAMEA4412692_1368): MFS family major facilitator transporter, oxalate:formate antiporter [K08177]
  SAMEA4412692_1851: beta-lactamase class A [K01467; EC 3.5.2.6]
  desK (SAMEA4412692_1899): histidine kinase [K07778; EC 2.7.13.3]
  devR (SAMEA4412692_1898): DNA-binding response regulator [K07693]
  vraS (SAMEA4412692_0203): putative histidine kinase [K11617; EC 2.7.13.3]
  vraR (SAMEA4412692_0204): response regulator [K11618]
  SAMEA4412692_0202: membrane protein [K11622]
  glnA (SAMEA4412692_1884): glutamine synthetase [K01915; EC 6.3.1.2]
  atoD2 (SAMEA4412692_0740): acetate CoA-transferase alpha subunit 2 [K01034; EC 2.8.3.8, 2.8.3.9]
  atoA2 (SAMEA4412692_0741): acetate CoA-transferase beta subunit 2 [K01035; EC 2.8.3.8, 2.8.3.9]
  atoE (SAMEA4412692_0742): short-chain fatty acid transporter [K02106]
  thlA (SAMEA4412692_0739): acetyl-CoA acetyltransferase [K00626; EC 2.3.1.9]
  SAMEA4412692_0893: Acetyl-CoA acetyltransferase [K00626; EC 2.3.1.9]
  yiaO (SAMEA4412692_0261): Extracytoplasmic solute receptor protein yiaO [K11688]
  siaT (SAMEA4412692_0263): Neu5Ac permease [K11690]
  yehU (SAMEA4412692_0725): putative histidine kinase [K07718; EC 2.7.13.3]
  ptpA (SAMEA4412692_0454): low molecular weight phosphotyrosine protein phosphatase [K25307; EC 3.1.3.48]
  wecB (SAMEA4412692_0980): UDP-N-acetylglucosamine 2-epimerase [K01791; EC 5.1.3.14]

Name of this pathway: Two-component system - Streptococcus merionis
KEGG pathway smen02020
Class: Environmental Information Processing > Signal transduction

Two-component signal transduction systems enable bacteria to sense, respond, and adapt to changes in their environment or in their intracellular state. Each two-component system consists of a sensor protein-histidine kinase (HK) and a response regulator (RR). In the prototypical two-component pathway, the sensor HK phosphorylates its own conserved His residue in response to a signal(s) in the environment. Subsequently, the phosphoryl group of HK is transferred onto a specific Asp residue on the RR. The activated RR can then effect changes in cellular physiology, often by regulating gene expression. Two-component pathways thus often enable cells to sense and respond to stimuli by inducing changes in transcription.
